P3H2
Organism: Homo sapiens
Evidence: text mining, prediction, high-throughput screens or automatic expansion of pathway diagrams; not curated as such by hand
Identifier: Q8IVL5
Protein name: Prolyl 3-hydroxylase 2

Text-mined or predicted regulation:
- AR (Androgen receptor) regulates transcription of P3H2 [HTRIdb, ReMap, DoRothEA confidence D; PMID 20610535]
- Transcription factors without a cited paper, each regulates transcription of P3H2: AHR, ARNT, ATF3, CDX2, EOMES, FOS, FOSL1, FOSL2, FOXA2, FOXM1, FOXO1, FOXP1, GRHL2, GTF2B, HIF1A, HOXB13, JUN, JUNB, JUND, LEF1, LHX2, MAFF, MAFK, NANOG, NCOA3, NFIC, NR1H2, NR3C1, ONECUT1, OTX2, PAX6, PGR, PPARG, PRDM1, PROX1, RELA, RUNX2, RUNX3, SMAD3, SOX2, STAT3, TCF12, TCF7L2, TEAD1, TEAD4, TERF2, TP63, TWIST1, VDR, XBP1, ZNF217, ZNF750, ZNF92 [ReMap, DoRothEA confidence D]; CEBPB [ENCODE-distal, ReMap, DoRothEA confidence D]; CTCF, E2F4, EPAS1, PRDM14, SPI1, STAT1, TAL1, TFAP2C [PAZAR, DoRothEA confidence D]; EP300 [ENCODE-distal]; ESR1, FOXA1, GATA2, GATA3, TP53 [PAZAR, ReMap, DoRothEA confidence B]; ESRRA [HOCOMOCO, ReMap, DoRothEA confidence C]

Intercellular roles and location: extracellular, intracellular